477086 targets
Arabidopsis lyrata, PlantRegMap

Method: promoter motif matches that lie in conserved elements or pass the FunTFBS conservation filter

Targets with a functional binding site (FunTFBS) (64):
320067, 321237, 327250, 332328, 353319, 355042, 358942, 470362, 471422, 472079, 472257, 472481, 472641, 473256, 474670, 477537, 477565, 477567, 477747, 477942, 480086, 481961, 482025, 482690, 482901,
483491, 483663, 484021, 484810, 485244, 485912, 489250, 489336, 489509, 490262, 491286, 491970, 492313, 493130, 494741, 495211, 887477, 890380, 907564, 918566, 919812, 923232, 924173, 927471, 927555,
928039, 934753, 934754, 935291, 937458, 938226, 940980, 941770, 944295, 944834, 945230, 945741, 947025, 951789

Targets with a motif in a conserved element (392):
311569, 312088, 314503, 314877, 315469, 315582, 316241, 317360, 318010, 319208, 319376, 321055, 321182, 321374, 321630, 321803, 322132, 322277, 324883, 325538, 325929, 326467, 326948, 327303, 327304,
327641, 328472, 329043, 329352, 330267, 331241, 332796, 333274, 334708, 334870, 335959, 336963, 337025, 338031, 338779, 339776, 340799, 342859, 343166, 343234, 344080, 344116, 344851, 347231, 349233,
349241, 349529, 351649, 351658, 355133, 356713, 358193, 358793, 359026, 470071, 470113, 470432, 470436, 470445, 470603, 470748, 470824, 470877, 470908, 471281, 471298, 471382, 471522, 471574, 471638,
471678, 471781, 471782, 471794, 471849, 471923, 471936, 472048, 472122, 472157, 472324, 472716, 473094, 473197, 473354, 473408, 473821, 473890, 473983, 474038, 474278, 474488, 475147, 475168, 475390,
475423, 475684, 476133, 476229, 476288, 476544, 476612, 476803, 476904, 477563, 477591, 477600, 477656, 477717, 477785, 477819, 477938, 477947, 478165, 478217, 478325, 478455, 478460, 479387, 479643,
479659, 479890, 479893, 479932, 480043, 480100, 480108, 480112, 480173, 480507, 480607, 481036, 481181, 482098, 482208, 482270, 482286, 482477, 482729, 482809, 482810, 482813, 482818, 482921, 483098,
483191, 483329, 483579, 483599, 483677, 483894, 483969, 484300, 484689, 484876, 485153, 485205, 485512, 485651, 485729, 486103, 486311, 486312, 486397, 486553, 486650, 486656, 486657, 486700, 486842,
487087, 487235, 487270, 487384, 487432, 487456, 487492, 487766, 487770, 487795, 488074, 488087, 488180, 488280, 488300, 488423, 488435, 488515, 488555, 488708, 488855, 488878, 489050, 489189, 489258,
489345, 489701, 490282, 490313, 490508, 490626, 490805, 490821, 490831, 490837, 491252, 491390, 491580, 491603, 491951, 491983, 492272, 492273, 492743, 492972, 493092, 493215, 493423, 493518, 493537,
493573, 493732, 494014, 494310, 494319, 494350, 494534, 494550, 494707, 494763, 494774, 494813, 494985, 494993, 495070, 495100, 495120, 495241, 495296, 495533, 495631, 495739, 496220, 496513, 496739,
497165, 497209, 888078, 893998, 895286, 895679, 895844, 895931, 896246, 896392, 896474, 896781, 900167, 901222, 901715, 903586, 904265, 904771, 906916, 907950, 908032, 908147, 908919, 909785, 910344,
910785, 911943, 912406, 912549, 912582, 912699, 913079, 914217, 914333, 917551, 918552, 919111, 919693, 920007, 920029, 920156, 920172, 920173, 920489, 920744, 921126, 921417, 921722, 921758, 922229,
922450, 922624, 923318, 923338, 923403, 923594, 923657, 923788, 924524, 924673, 924910, 924938, 925813, 925827, 926062, 926066, 926783, 926953, 926960, 927017, 927052, 927821, 928124, 928513, 928879,
929377, 929642, 930033, 930648, 930731, 930999, 931500, 931623, 931869, 932039, 932254, 932255, 933956, 934902, 935239, 935295, 935361, 935665, 935936, 936765, 936878, 937036, 937089, 937990, 938506,
939208, 939422, 939607, 939735, 940818, 941077, 941201, 941415, 941603, 941626, 942357, 942358, 942506, 942583, 942771, 942850, 943403, 943671, 943753, 943772, 944436, 944510, 944559, 944964, 944970,
945228, 945578, 945681, 946212, 946354, 946421, 947013, 947029, 947386, 949125, 949937, 950184, 950270, 950915, 951227, 951415, 951516
